A KEGG organism pathway
Organism: Carboxydichorda subterranea (Prokaryotes > Bacteria > other Bacillota > Carboxydichorda)
Derived from the reference map by orthology, which does not show that the pathway is active here.
Only part of this genome's gene assignments is listed here.

Reactions:
* dTDP-4-dehydro-beta-L-rhamnose => dTDP-L-rhamnose. dTDP-L-rhamnose + NADP+ <=> dTDP-4-dehydro-beta-L-rhamnose + NADPH + H+ (R02777, EC 1.1.1.133). Catalysed by dTDP-4-dehydrorhamnose reductase: rfbD (U7230_14470).

The pathway described above: Streptomycin biosynthesis - Carboxydichorda subterranea
KEGG pathway csub00521
Class: Metabolism > Biosynthesis of other secondary metabolites
